Complex: Predicted complex AKR1B10-AKR1B15
Organism: Homo sapiens
Complex Portal accession: CPX-16641

Components:
AKR1B15 (Aldo-keto reductase family 1 member B15, UniProt C9JRZ8)
AKR1B10 (Aldo-keto reductase family 1 member B10, UniProt O60218)

hu.MAP: huMAP3_08061.1
Evidence: machine learning method evidence used in automatic assertion (ECO:0008004)